4-Aminobutanoate Degradation I (SMP0361804, PW367627)

Organism: Escherichia coli ED1a
Category: Metabolite Pathway / Metabolic
Propagated by homology from SMP0002080

Description
Putrescine is an organic chemical produced when amino acids are broken down in organsisms, both living and dead. It can be used as a carbon and nitrogen source in E. coli, and is broken down into gamma-aminobutyric acid (GABA). In this pathway, GABA from putrescine degradation reacts with oxoglutaric acid in a reversible reaction catalyzed by 4-aminobutyrate aminotransferase. This reaction forms succinic acid semialdehyde, as well as L-glutamic acid as a byproduct. Succinic acid semialdehyde is then converted to succinic acid in a reaction catalyzed by succinate-semialdehyde dehydrogenase, using NAD as a cofactor. Succinic acid can then be used by the bacteria in the TCA cycle.

Reactions among these elements
1. γ-Aminobutyric acid + Oxoglutaric acid => Succinic acid semialdehyde + L-Glutamic acid; catalysed by 4-aminobutyrate aminotransferase

Proteins
4-aminobutyrate aminotransferase_; 4-aminobutyrate aminotransferase

Genes in the diagram
gabD, puuE

Compounds and other labels in the diagram
Hydrogen Ion; L-Glutamic acid; NAD; NADH; Oxoglutaric acid; Putrescine; Succinic acid; Succinic acid semialdehyde; Water; γ-Aminobutyric acid

References
PMID 8297211, PMID 14731280, PMID 9205837, PMID 9097039, PMID 9278503, PMID 16738553, PMID 2254272